NAD(+) biosynthesis in Amycolatopsis marina

Class: Cofactor biosynthesis. Proteins placed by automatic annotation (unreviewed entries).

Sub-pathway: iminoaspartate from L-aspartate (oxidase route)
Step 1 of 1: L-aspartate oxidase (EC 1.4.3.16). Genes: SAMN05216266_10994 (A0A1I1AFG3)
  L-aspartate + O2 = iminosuccinate + H2O2 [RHEA:25876]

Sub-pathway: nicotinate D-ribonucleotide from nicotinate
Step 1 of 1: nicotinate phosphoribosyltransferase (EC 6.3.4.21). Genes: SAMN05216266_105207 (A0A1I0YMH7)
  5-phospho-alpha-D-ribose 1-diphosphate + nicotinate + ATP + H2O = nicotinate beta-D-ribonucleotide + ADP + phosphate + diphosphate [RHEA:36163]

Sub-pathway: nicotinate D-ribonucleotide from quinolinate
Step 1 of 1: nicotinate-nucleotide diphosphorylase (carboxylating) (EC 2.4.2.19). Genes: SAMN05216266_10995 (A0A1I1AFH2)
  nicotinate beta-D-ribonucleotide + CO2 + diphosphate = quinolinate + 5-phospho-alpha-D-ribose 1-diphosphate + 2 H(+) [RHEA:12733]

Sub-pathway: deamido-NAD(+) from nicotinate D-ribonucleotide
Step 1 of 1: nicotinate-nucleotide adenylyltransferase (EC 2.7.7.18). Genes: nadD (SAMN05216266_107157, A0A1I0ZQE4)
  nicotinate beta-D-ribonucleotide + ATP + H(+) = deamido-NAD(+) + diphosphate [RHEA:22860]

Sub-pathway: NAD(+) from deamido-NAD(+) (L-Gln route)
Step 1 of 1: NAD(+) synthase (glutamine-hydrolyzing) (EC 6.3.5.1). Genes: nadE (SAMN05216266_1158, A0A1I1BQM4)
  deamido-NAD(+) + L-glutamine + ATP + H2O = L-glutamate + AMP + diphosphate + NAD(+) + H(+) [RHEA:24384]

Not placed at a step:
Other members. Genes: SAMN05216266_10993 (A0A1I1AFC7)
